# RNA processing > pre-mRNA splicing > spliceosome-associated non-snRNP MOS4-associated complex (MAC) > associated components > component SYF1/MAC9

Organism: Avicennia marina
Source: MapMan bin assignment (PLAZA 5.0)

Genes assigned to this bin (1):
- MSTRG.28076

Identifier: 16.2.5.2.5
Parent bin: RNA processing > pre-mRNA splicing > spliceosome-associated non-snRNP MOS4-associated complex (MAC) > associated components
